# RNA processing > RNA modification > mRNA methylation > N6-methyladenosine demethylation > demethylase (ALKBH9)

Organism: Allium sativum
Source: MapMan bin assignment (PLAZA 5.0)

Genes assigned to this bin (2):
- Asa5G02893
- Asa8G06157

Identifier: 16.5.8.3.1
Parent bin: RNA processing > RNA modification > mRNA methylation > N6-methyladenosine demethylation
